Steroid degradation - Vibrio europaeus
KEGG pathway veu00984
Organism: Vibrio europaeus (Prokaryotes > Bacteria > other Gammaproteobacteria > Vibrio)
The steps and any description are KEGG's general ones. This genome's genes are matched to them by orthology.
Class: Metabolism > Xenobiotics biodegradation and metabolism

Reactions:
3-[(3aS,4S,5R,7aS)-5-Hydroxy-7a-methyl-1-oxooctahydro-1H-inden-4-yl]-3-oxopropanoyl-CoA => Acetyl-CoA + (3aS,4S,5R,7aS)-5-Hydroxy-7a-methyl-1-oxooctahydro-1H-indene-4-carboxyl-CoA. 3-[(3aS,4S,5R,7aS)-5-Hydroxy-7a-methyl-1-oxooctahydro-1H-inden-4-yl]-3-oxopropanoyl-CoA + CoA <=> (3aS,4S,5R,7aS)-5-Hydroxy-7a-methyl-1-oxooctahydro-1H-indene-4-carboxyl-CoA + Acetyl-CoA (R13479, EC 2.3.1.16). Catalysed by acetyl-CoA acyltransferase: fadA (IXK98_08575), fadI (IXK98_13280).
9-Carboxy-6-methyl-3,7-dioxononanoyl-CoA => Acetyl-CoA + 7-Carboxy-4-methyl-5-oxoheptanoyl-CoA. 9-Carboxy-6-methyl-3,7-dioxononanoyl-CoA + CoA <=> 7-Carboxy-4-methyl-5-oxoheptanoyl-CoA + Acetyl-CoA (R13483, EC 2.3.1.16). Catalysed by acetyl-CoA acyltransferase: fadA, fadI.
3,24-Dioxocholest-4-en-26-oyl-CoA => Propanoyl-CoA + 3-Oxochol-4-en-24-oyl-CoA. 3,24-Dioxocholest-4-en-26-oyl-CoA + CoA <=> 3-Oxochol-4-en-24-oyl-CoA + Propanoyl-CoA (R13467, EC 2.3.1.16). Catalysed by acetyl-CoA acyltransferase: fadA, fadI.
3,22-Dioxochol-4-en-24-oyl-CoA => Acetyl-CoA + 3-Oxopregnene-20-carboxyl-CoA. 3,22-Dioxochol-4-en-24-oyl-CoA + CoA <=> 3-Oxopregnene-20-carboxyl-CoA + Acetyl-CoA (R13471, EC 2.3.1.16). Catalysed by acetyl-CoA acyltransferase: fadA, fadI.
